Triacylglycerol biosynthesis in Actinocrispum wychmicini

Class: Glycerolipid metabolism. Proteins placed by automatic annotation (unreviewed entries).

Member: diacylglycerol O-acyltransferase (EC 2.3.1.20). Genes: EV192_1011498 (A0A4R2K6X5), EV192_1011602 (A0A4V2S8Z5)
  an acyl-CoA + a 1,2-diacyl-sn-glycerol = a triacyl-sn-glycerol + CoA [RHEA:10868]
